Acetyl-CoA biosynthesis in Denitrobaculum tricleocarpae

Class: Metabolic intermediate biosynthesis. Proteins placed by automatic annotation (unreviewed entries).

Sub-pathway: acetyl-CoA from acetate
Step 1 of 2: acetate kinase (EC 2.7.2.1). Genes: ackA (FKG95_03275, A0A545U2C5)
  acetate + ATP = acetyl phosphate + ADP [RHEA:11352]
